# DNA replication - Edaphobacter albus
KEGG pathway edg03030
Organism: Edaphobacter albus (Prokaryotes > Bacteria > Acidobacteriota > Edaphobacter)
Projected from a reference pathway through KEGG orthologs, so not all of it need apply to this organism.
Class: Genetic Information Processing > Replication and repair

[Genes]
* dnaE (H7846_10330): DNA polymerase III subunit alpha [K02337; EC 2.7.7.7]
* H7846_09800: DNA polymerase III subunit delta' [K02341; EC 2.7.7.7]
* holA (H7846_06770): DNA polymerase III subunit delta [K02340; EC 2.7.7.7]
* H7846_01460: DNA polymerase III subunit beta [K02338; EC 2.7.7.7]
* dnaB (H7846_17860): replicative DNA helicase [K02314; EC 5.6.2.3]
* dnaG (H7846_00795): DNA primase [K02316; EC 2.7.7.101]
* ssb (H7846_04245): single-stranded DNA-binding protein [K03111]
* H7846_06490: single-stranded DNA-binding protein [K03111]
* H7846_11435: ribonuclease HII [K03470; EC 3.1.26.4]
* ligA (H7846_03055): NAD-dependent DNA ligase LigA [K01972; EC 6.5.1.2]
